Insect hormone biosynthesis - Pseudophryne corroboree (corroboree frog)
KEGG pathway pcob00981
Organism: Pseudophryne corroboree (corroboree frog) (Eukaryotes > Animals > Amphibians > Anura)
The steps and any description are KEGG's general ones. This genome's genes are matched to them by orthology.
Class: Metabolism > Metabolism of terpenoids and polyketides

Reactions
* 2-trans,6-trans-Farnesal => Farnesoic acid. 2-trans,6-trans-Farnesal + NAD+ + H2O <=> Farnesoic acid + NADH + H+ (R08146, EC 1.2.1.3). Catalysed by aldehyde dehydrogenase (NAD+): ALDH16A1 (134966270), ALDH2 (135065934).
